MapMan bin: Chromatin organisation > DNA methylation > RNA-directed DNA methylation (RdDM) pathway > regulatory protein (IDN/IDP)
Species: Secale cereale
Database: MapMan bin assignment (PLAZA 5.0)
Identifier: 12.5.1.4
Parent bin: Chromatin organisation > DNA methylation > RNA-directed DNA methylation (RdDM) pathway

Genes assigned to this bin (18):
GWHGASIY019303 GWHGASIY035866 GWHGASIY035874 GWHGASIY033030 GWHGASIY015255 GWHGASIY008137 GWHGASIY014623 GWHGASIY001243 GWHGASIY001242 GWHGASIY001258 GWHGASIY038699 GWHGASIY019266 GWHGASIY008303 GWHGASIY015215 GWHGASIY012828 GWHGASIY029901 GWHGASIY008133 GWHGASIY005778
